Phosphatidylglycerol biosynthesis in Colletotrichum sojae

Class: Phospholipid metabolism. Proteins placed by automatic annotation (unreviewed entries).

Sub-pathway: phosphatidylglycerol from CDP-diacylglycerol
Step 1 of 2: CDP-diacylglycerol--glycerol-3-phosphate 1-phosphatidyltransferase (EC 2.7.8.5). Genes: CSOJ01_02521 (A0A8H6N1X1)
  a CDP-1,2-diacyl-sn-glycerol + sn-glycerol 3-phosphate = a 1,2-diacyl-sn-glycero-3-phospho-(1'-sn-glycero-3'-phosphate) + CMP + H(+) [RHEA:12593]
